XMP biosynthesis via salvage pathway in Brevirhabdus pacifica

Class: Purine metabolism. Proteins placed by automatic annotation (unreviewed entries).

Sub-pathway: XMP from xanthine
Step 1 of 1: xanthine phosphoribosyltransferase (EC 2.4.2.22); hypoxanthine phosphoribosyltransferase (EC 2.4.2.8). Genes: gpt (BV394_02770, A0A1U7DFR0)
  XMP + diphosphate = xanthine + 5-phospho-alpha-D-ribose 1-diphosphate [RHEA:10800]
  IMP + diphosphate = hypoxanthine + 5-phospho-alpha-D-ribose 1-diphosphate [RHEA:17973]
  GMP + diphosphate = guanine + 5-phospho-alpha-D-ribose 1-diphosphate [RHEA:25424]
